EMBL GEMs Gordonia hirsuta DSM 44140 NBRC 16056: Alanine and Aspartate Metabolism
Organism: Gordonia hirsuta DSM 44140 NBRC 16056
6 reactions and 9 genes.
The model file names no subsystems; reactions are grouped by the subsystem or pathway that their identifiers have in BiGG, VMH, KEGG or MetaCyc, so a group may be only a fragment of its pathway.

- L-Alanine <-> D-Alanine in the cytosol. Alanine racemase (EC 5.1.1.1), encoded by WP_005937150.1.
- 2-Oxoglutarate + L-Alanine <-> L-Glutamate + Pyruvate in the cytosol. L-alanine transaminase (EC 2.6.1.2), encoded by WP_005936019.1.
- 2-Oxoglutarate + L-Aspartate <-> L-Glutamate + Oxaloacetate in the cytosol. Aspartate transaminase (EC 2.6.1.1), encoded by WP_005942128.1 or WP_005942587.1.
- L-Asparagine + H2O -> L-Aspartate + Ammonium in the cytosol. L-asparaginase (EC 3.5.1.38), encoded by WP_005935104.1 or WP_081597694.1.
- L-Aspartate + ATP + L-Glutamine + H2O -> AMP + L-Asparagine + L-Glutamate + H+ + Diphosphate in the cytosol. Asparagine synthase (glutamine-hydrolysing) (EC 6.3.5.4), encoded by WP_005934969.1 or WP_005943757.1.
- L-Aspartate + H2O + O2 -> Hydrogen peroxide + Ammonium + Oxaloacetate in the cytosol. L-aspartate oxidase (EC 1.4.3.2), encoded by WP_005940749.1.

Genes: WP_005937150.1, WP_005936019.1, WP_005935104.1, WP_081597694.1, WP_005934969.1, WP_005943757.1, WP_005940749.1, WP_005942128.1, WP_005942587.1